Pathway: Protein export - Vibrio japonicus
KEGG pathway vjp03060
Organism: Vibrio japonicus (Prokaryotes > Bacteria > other Gammaproteobacteria > Vibrio)
The steps and any description are KEGG's general ones. This genome's genes are matched to them by orthology.
Class: Genetic Information Processing > Folding, sorting and degradation

Genes
- secY (NP165_11910): preprotein translocase subunit SecY [K03076]
- secE (NP165_01235): preprotein translocase subunit SecE [K03073]
- secG (NP165_02595): preprotein translocase subunit SecG [K03075]
- secD (NP165_10060): protein translocase subunit SecD [K03072]
- secF (NP165_10055): protein translocase subunit SecF [K03074]
- yajC (NP165_10065): preprotein translocase subunit YajC [K03210]
- yidC (NP165_13235): membrane protein insertase YidC [K03217]
- secA (NP165_02870): preprotein translocase subunit SecA [K03070; EC 7.4.2.8]
- secB (NP165_00985): protein-export chaperone SecB [K03071]
- ffh (NP165_11035): signal recognition particle protein [K03106; EC 3.6.5.4]
- ffs (NP165_04845): signal recognition particle sRNA small type [K01983]
- ftsY (NP165_00645): signal recognition particle-docking protein FtsY [K03110]
- tatA (NP165_12910): Sec-independent protein translocase subunit TatA [K03116]
- tatB (NP165_12905): Sec-independent protein translocase protein TatB [K03117]
- tatC (NP165_12900): twin-arginine translocase subunit TatC [K03118]
- lepB (NP165_02355): signal peptidase I [K03100; EC 3.4.21.89]
- lspA (NP165_10520): signal peptidase II [K03101; EC 3.4.23.36]
